# ephb3
Organism: Xenopus tropicalis

Ligands in cell-cell communication lists:
efhc1: listed by ConnectomeDB2025; inferred from the human pair; PMID 21737611
efna1: listed by ConnectomeDB2025; inferred from the human pair; PMID 22568954
efna2: listed by ConnectomeDB2025; inferred from the human pair; PMID 22568954
efna3: listed by ConnectomeDB2025; inferred from the human pair; PMID 22568954
efna4: listed by ConnectomeDB2025; inferred from the human pair; PMID 22568954
efna5: listed by ConnectomeDB2025; inferred from the human pair; PMID 15107857, 22568954
efnb1: listed by ConnectomeDB2025; inferred from the human pair; PMID 22568954, 29059157
efnb2: listed by ConnectomeDB2025; inferred from the human pair; PMID 11780069, 18713744, 22568954
efnb3: listed by ConnectomeDB2025; inferred from the human pair; PMID 20410461, 22568954, 9484836
ephb3: listed by ConnectomeDB2025; inferred from the human pair; PMID 28747399